Organism: Lachnobacterium bovis. Proteins placed by automatic annotation (unreviewed entries).

Sub-pathway: 2-hydroxy-3-oxobutyl phosphate from D-ribulose 5-phosphate
Step 1 of 1: 3,4-dihydroxy-2-butanone-4-phosphate synthase (EC 4.1.99.12); GTP cyclohydrolase II (EC 3.5.4.25). Genes: ribBA (SAMN02910429_00114, A0A1H9P8B4)
  D-ribulose 5-phosphate = (2S)-2-hydroxy-3-oxobutyl phosphate + formate + H(+) [RHEA:18457]
  GTP + 4 H2O = 2,5-diamino-6-hydroxy-4-(5-phosphoribosylamino)-pyrimidine + formate + 2 phosphate + 3 H(+) [RHEA:23704]

Sub-pathway: 5-amino-6-(D-ribitylamino)uracil from GTP
Step 2 of 4: diaminohydroxyphosphoribosylaminopyrimidine deaminase (EC 3.5.4.26); 5-amino-6-(5-phosphoribosylamino)uracil reductase (EC 1.1.1.193). Genes: SAMN02910429_00116 (A0A1H9P6Q4)
  2,5-diamino-6-hydroxy-4-(5-phosphoribosylamino)-pyrimidine + H2O + H(+) = 5-amino-6-(5-phospho-D-ribosylamino)uracil + NH4(+) [RHEA:21868]
  5-amino-6-(5-phospho-D-ribitylamino)uracil + NADP(+) = 5-amino-6-(5-phospho-D-ribosylamino)uracil + NADPH + H(+) [RHEA:17845]

Sub-pathway: riboflavin from 2-hydroxy-3-oxobutyl phosphate and 5-amino-6-(D-ribitylamino)uracil
Step 1 of 2: 6,7-dimethyl-8-ribityllumazine synthase (EC 2.5.1.78). Genes: ribH (SAMN02910429_00113, A0A1H9P665)
  (2S)-2-hydroxy-3-oxobutyl phosphate + 5-amino-6-(D-ribitylamino)uracil = 6,7-dimethyl-8-(1-D-ribityl)lumazine + phosphate + 2 H2O + H(+) [RHEA:26152]

Pathway: riboflavin biosynthesis (cofactor biosynthesis) in Lachnobacterium bovis.
